One subsystem of KBase model GCF_000023945.1, a genome-scale metabolic model of Halorhabdus utahensis DSM 12940: 17 reactions and 5 genes.
The model file names no subsystems; reactions are grouped by the subsystem or pathway that their identifiers have in BiGG, VMH, KEGG or MetaCyc, so a group may be only a fragment of its pathway.

- NAD + (S)-3-Hydroxyhexadecanoyl-CoA <=> NADH + H+ + 3-Oxopalmitoyl-CoA in the cytosol. (S)-3-Hydroxyhexadecanoyl-CoA:NAD+ oxidoreductase (EC 1.1.1.211, 1.1.1.35), encoded by HUTA_RS01420 and HUTA_RS02215.
- Acetyl-CoA + Myristoyl-CoA <=> CoA + 3-Oxopalmitoyl-CoA in the cytosol. myristoyl-CoA:acetylCoA C-myristoyltransferase (EC 2.3.1.155, 2.3.1.16), encoded by HUTA_RS02940.
- Acetyl-CoA + Hexanoyl-CoA <=> CoA + 3-Oxooctanoyl-CoA in the cytosol. Hexanoyl-CoA:acetyl-CoA C-acyltransferase (EC 2.3.1.16), encoded by HUTA_RS02940.
- NAD + (S)-Hydroxyoctanoyl-CoA <=> NADH + H+ + 3-Oxooctanoyl-CoA in the cytosol. (S)-Hydroxyoctanoyl-CoA:NAD+ oxidoreductase (EC 1.1.1.211, 1.1.1.35), encoded by HUTA_RS01420 and HUTA_RS02215.
- (S)-Hydroxydecanoyl-CoA <=> H2O + (2E)-Decenoyl-CoA in the cytosol. (S)-Hydroxydecanoyl-CoA hydro-lyase (EC 4.2.1.17, 4.2.1.74), encoded by HUTA_RS14095 and HUTA_RS03485.
- (S)-3-Hydroxydodecanoyl-CoA <=> H2O + (2E)-Dodecenoyl-CoA in the cytosol. (S)-3-Hydroxydodecanoyl-CoA hydro-lyase (EC 4.2.1.17, 4.2.1.74), encoded by HUTA_RS14095 and HUTA_RS03485.
- NAD + (S)-3-Hydroxytetradecanoyl-CoA <=> NADH + H+ + 3-Oxotetradecanoyl-CoA in the cytosol. (S)-3-Hydroxytetradecanoyl-CoA:NAD+ oxidoreductase (EC 1.1.1.211, 1.1.1.35), encoded by HUTA_RS01420 and HUTA_RS02215.
- Acetyl-CoA + Lauroyl-CoA <=> CoA + 3-Oxotetradecanoyl-CoA in the cytosol. Lauroyl-CoA:acetyl-CoA C-acyltransferase (EC 2.3.1.16), encoded by HUTA_RS02940.
- (S)-3-Hydroxyhexadecanoyl-CoA <=> H2O + (2E)-Hexadecenoyl-CoA in the cytosol. (S)-3-Hydroxyhexadecanoyl-CoA hydro-lyase (EC 4.2.1.17, 4.2.1.74), encoded by HUTA_RS14095 and HUTA_RS03485.
- NAD + (S)-Hydroxydecanoyl-CoA <=> NADH + H+ + 3-Oxodecanoyl-CoA in the cytosol. (S)-Hydroxydecanoyl-CoA:NAD+ oxidoreductase (EC 1.1.1.211, 1.1.1.35), encoded by HUTA_RS01420 and HUTA_RS02215.
- Acetyl-CoA + Octanoyl-CoA <=> CoA + 3-Oxodecanoyl-CoA in the cytosol. Octanoyl-CoA:acetyl-CoA C-acyltransferase (EC 2.3.1.16), encoded by HUTA_RS02940.
- (S)-Hydroxyoctanoyl-CoA <=> H2O + (2E)-Octenoyl-CoA in the cytosol. (S)-Hydroxyoctanoyl-CoA hydro-lyase (EC 4.2.1.17, 4.2.1.74), encoded by HUTA_RS14095 and HUTA_RS03485.
- Acetyl-CoA + Decanoyl-CoA <=> CoA + 3-Oxododecanoyl-CoA in the cytosol. Decanoyl-CoA:acetyl-CoA C-acyltransferase (EC 2.3.1.16), encoded by HUTA_RS02940.
- NAD + (S)-3-Hydroxydodecanoyl-CoA <=> NADH + H+ + 3-Oxododecanoyl-CoA in the cytosol. (S)-3-Hydroxydodecanoyl-CoA:NAD+ oxidoreductase (EC 1.1.1.211, 1.1.1.35), encoded by HUTA_RS01420 and HUTA_RS02215.
- NAD + (S)-Hydroxyhexanoyl-CoA <=> NADH + H+ + 3-Oxohexanoyl-CoA in the cytosol. (S)-Hydroxyhexanoyl-CoA:NAD+ oxidoreductase (EC 1.1.1.211, 1.1.1.35), encoded by HUTA_RS01420 and HUTA_RS02215.
- Acetyl-CoA + Butyryl-CoA <=> CoA + 3-Oxohexanoyl-CoA in the cytosol. butanoyl-CoA:acetyl-CoA C-butanoyltransferase (EC 2.3.1.16, 2.3.1.9), encoded by HUTA_RS02940.
- (S)-3-Hydroxytetradecanoyl-CoA <=> H2O + (2E)-Tetradecenoyl-CoA in the cytosol. (S)-3-Hydroxytetradecanoyl-CoA hydro-lyase (EC 4.2.1.17, 4.2.1.74), encoded by HUTA_RS14095 and HUTA_RS03485.

Genes: HUTA_RS01420, HUTA_RS02215, HUTA_RS02940, HUTA_RS14095, HUTA_RS03485

Subsystem: Fatty acid elongation